MapMan bin: Protein biosynthesis > ribosome biogenesis > large ribosomal subunit (LSU) > LSU processome > pre-60S ribosomal subunit nuclear assembly > ARPF2-ARRS1 assembly complex
Species: Tarenaya hassleriana
Database: MapMan bin assignment (PLAZA 5.0)
Identifier: 17.1.2.2.1.11
Parent bin: Protein biosynthesis > ribosome biogenesis > large ribosomal subunit (LSU) > LSU processome > pre-60S ribosomal subunit nuclear assembly
Child terms with annotated genes: Protein biosynthesis > ribosome biogenesis > large ribosomal subunit (LSU) > LSU processome > pre-60S ribosomal subunit nuclear assembly > ARPF2-ARRS1 assembly complex > component ARPF2 (2); Protein biosynthesis > ribosome biogenesis > large ribosomal subunit (LSU) > LSU processome > pre-60S ribosomal subunit nuclear assembly > ARPF2-ARRS1 assembly complex > component ARRS1 (2)

Protein biosynthesis > ribosome biogenesis > large ribosomal subunit (LSU) > LSU processome > pre-60S ribosomal subunit nuclear assembly > ARPF2-ARRS1 assembly complex > component ARPF2 (2):
THA.LOC104804771, THA.LOC104808666

Protein biosynthesis > ribosome biogenesis > large ribosomal subunit (LSU) > LSU processome > pre-60S ribosomal subunit nuclear assembly > ARPF2-ARRS1 assembly complex > component ARRS1 (2):
THA.LOC104805714, THA.LOC104806527
